A KEGG organism pathway
Organism: Trichomonas vaginalis (Eukaryotes > Protists > Metamonada > Trichomonads)
Projected from a reference pathway through KEGG orthologs, so not all of it need apply to this organism.

[Reactions]
* Enzyme N6-(dihydrolipoyl)lysine <=> Enzyme N6-(lipoyl)lysine. Enzyme N6-(dihydrolipoyl)lysine + NAD+ <=> Enzyme N6-(lipoyl)lysine + NADH + H+ (R07618, EC 1.8.1.4). Catalysed by dihydrolipoyl dehydrogenase: TVAG_2v0154220, TVAG_2v0508700.
* Dihydrolipoylprotein <=> Lipoylprotein. Dihydrolipoylprotein + NAD+ <=> Lipoylprotein + NADH + H+ (R03815, EC 1.8.1.4). Catalysed by dihydrolipoyl dehydrogenase: TVAG_2v0154220, TVAG_2v0508700.
* (R)-Lipoate => Lipoyl-AMP. ATP + (R)-Lipoate <=> Diphosphate + Lipoyl-AMP (R07770, EC 6.3.1.20). Catalysed by lipoate---protein ligase: TVAG_2v0173700.
* Octanoic acid => [Lipoyl-carrier protein E2]-N6-octanoyl-L-lysine. ATP + Octanoic acid + Lipoyl-carrier protein E2 <=> [Lipoyl-carrier protein E2]-N6-octanoyl-L-lysine + AMP + Diphosphate (R12429, EC 6.3.1.20). Catalysed by lipoate---protein ligase: TVAG_2v0173700.
* (R)-Lipoate => Lipoylprotein. ATP + (R)-Lipoate + Glycine cleavage system H <=> Lipoylprotein + AMP + Diphosphate (R12433, EC 6.3.1.20). Catalysed by lipoate---protein ligase: TVAG_2v0173700.
* Dihydrolipoate => Dihydrolipoyl-AMP. ATP + Dihydrolipoate <=> Dihydrolipoyl-AMP + Diphosphate (R12434). Catalysed by lipoate---protein ligase: TVAG_2v0173700.
* (R)-Lipoate => Enzyme N6-(lipoyl)lysine. ATP + (R)-Lipoate + Lipoyl-carrier protein E2 <=> Enzyme N6-(lipoyl)lysine + AMP + Diphosphate (R12449, EC 6.3.1.20). Catalysed by lipoate---protein ligase: TVAG_2v0173700.

[Other genes on the map]
* TVAG_2v0408120: glycine decarboxylation via glycine cleavage system [K02437]
* TVAG_2v0017350: glycine decarboxylation via glycine cleavage system [K02437]

This pathway is Lipoic acid metabolism - Trichomonas vaginalis.
KEGG pathway tva00785
Class: Metabolism > Metabolism of cofactors and vitamins
